Organism: Priestia megaterium QM B1551. Proteins placed by automatic annotation (unreviewed entries).

Sub-pathway: S-adenosylmethioninamine from S-adenosyl-L-methionine
Step 1 of 1: adenosylmethionine decarboxylase (EC 4.1.1.50). Genes: speH (BMQ_4759, D5DTT5), spe (BMQ_2886, D5DV41)
  S-adenosyl-L-methionine + H(+) = S-adenosyl 3-(methylsulfanyl)propylamine + CO2 [RHEA:15981]

Pathway: S-adenosylmethioninamine biosynthesis (amine and polyamine biosynthesis) in Priestia megaterium QM B1551.
